A KEGG organism pathway
Organism: Nocardioides panacis (Prokaryotes > Bacteria > Actinomycetota > Nocardioides)
Derived from the reference map by orthology, which does not show that the pathway is active here.

[Genes]
secD (KRR39_06275): protein translocase subunit SecD [K03072]
secD (KRR39_15305): protein translocase subunit SecD [K12257]
secF (KRR39_06280): protein translocase subunit SecF [K03074]
secE (KRR39_16055): preprotein translocase subunit SecE [K03073]
secG (KRR39_07430): preprotein translocase subunit SecG [K03075]
secY (KRR39_15740): preprotein translocase subunit SecY [K03076]
yajC (KRR39_06270): preprotein translocase subunit YajC [K03210]
yidC (KRR39_20085): membrane protein insertase YidC [K03217]
secA (KRR39_14490): preprotein translocase subunit SecA [K03070; EC 7.4.2.8]
ftsY (KRR39_04380): signal recognition particle-docking protein FtsY [K03110]
ffh (KRR39_04410): signal recognition particle protein [K03106; EC 3.6.5.4]
tatA (KRR39_08590): Sec-independent protein translocase subunit TatA [K03116]
KRR39_01330: twin-arginine translocase TatA/TatE family subunit [K03117]
tatC (KRR39_08595): twin-arginine translocase subunit TatC [K03118]

The pathway described above: Bacterial secretion system - Nocardioides panacis
KEGG pathway nps03070
Class: Environmental Information Processing > Membrane transport
